Trehalose biosynthesis in Meiothermus luteus

Class: Glycan biosynthesis. Proteins placed by automatic annotation (unreviewed entries).

Member: trehalose-phosphatase (EC 3.1.3.12). Genes: otsB (Mlute_01513, A0A399EQE7)
  alpha,alpha-trehalose 6-phosphate + H2O = alpha,alpha-trehalose + phosphate [RHEA:23420]
